# Chlorocyclohexane and chlorobenzene degradation - Pandoraea oxalativorans
KEGG pathway pox00361
Organism: Pandoraea oxalativorans (Prokaryotes > Bacteria > Betaproteobacteria > Pandoraea)
The steps and any description are KEGG's general ones. This genome's genes are matched to them by orthology.
Class: Metabolism > Xenobiotics biodegradation and metabolism

[Reactions]
Chloranil => Tetrachlorohydroquinone. Tetrachlorohydroquinone + NAD+ <=> Chloranil + NADH + H+ (R11585, EC 1.1.1.404). Catalysed by tetrachlorobenzoquinone reductase: MB84_10465, MB84_08065.
2,5-Dichloro-carboxymethylenebut-2-en-4-olide => 2,5-Dichloro-4-oxohex-2-enedioate. 2,5-Dichloro-carboxymethylenebut-2-en-4-olide + H2O <=> 2,5-Dichloro-4-oxohex-2-enedioate (R06835, EC 3.1.1.45). Catalysed by carboxymethylenebutenolidase: MB84_03710, MB84_02980, MB84_20880.
Chloroacetic acid => Glycolate. Chloroacetic acid + H2O <=> Glycolate + Hydrochloric acid (R05287, EC 3.8.1.2). Catalysed by 2-haloacid dehalogenase: MB84_24675, MB84_17250.
cis-2-Chloro-4-carboxymethylenebut-2-en-1,4-olide => 2-Chloromaleylacetate. cis-2-Chloro-4-carboxymethylenebut-2-en-1,4-olide + H2O <=> 2-Chloromaleylacetate (R05511, EC 3.1.1.45). Catalysed by carboxymethylenebutenolidase: MB84_03710, MB84_02980, MB84_20880.
trans-4-Carboxymethylenebut-2-en-4-olide => 2-Maleylacetate. trans-4-Carboxymethylenebut-2-en-4-olide + H2O <=> 2-Maleylacetate (R06838, EC 3.1.1.45). Catalysed by carboxymethylenebutenolidase: MB84_03710, MB84_02980, MB84_20880.
cis-4-Carboxymethylenebut-2-en-4-olide => 2-Maleylacetate. cis-4-Carboxymethylenebut-2-en-4-olide + H2O <=> 2-Maleylacetate (R03893, EC 3.1.1.45). Catalysed by carboxymethylenebutenolidase: MB84_03710, MB84_02980, MB84_20880.
Protoanemonin => cis-Acetylacrylate. Protoanemonin + H2O <=> cis-Acetylacrylate (R05510, EC 3.1.1.45). Catalysed by carboxymethylenebutenolidase: MB84_03710, MB84_02980, MB84_20880.
2,3,5-Trichlorodienelactone => 2,3,5-Trichloromaleylacetate. 2,3,5-Trichlorodienelactone + H2O <=> 2,3,5-Trichloromaleylacetate (R09136, EC 3.1.1.45). Catalysed by carboxymethylenebutenolidase: MB84_03710, MB84_02980, MB84_20880.
